Organism: Solanum melongena
Source: EggplantCyc enzyme list, placed on PMN pathways by enzyme name (computationally predicted pathway/genome database)

Reactions in order:
1. H+ + L-citrulline + phosphate <=> L-ornithine + carbamoyl phosphate (EC 2.1.3.3)
   enzyme: ornithine carbamoyltransferase, encoded by SME2.5_04185.1_G00005.1, SME2.5_01376.1_G00003.1
2. carbamoyl phosphate + ADP <=> carbamate + ATP (EC 2.7.2)
   enzyme: carbamate kinase, encoded by SME2.5_00411.1_G00012.1, SME2.5_00019.1_G00025.1, SME2.5_00036.1_G00006.1
3. carbamate + 2 H+ => CO2 + ammonium (EC 4.2.1.104; spontaneous)

Genes (5): SME2.5_04185.1_G00005.1, SME2.5_01376.1_G00003.1, SME2.5_00411.1_G00012.1, SME2.5_00019.1_G00025.1, SME2.5_00036.1_G00006.1

Pathway name: L-citrulline degradation

Identifier: CITRULLINE-DEG-PWY
Pathway class: Other Amino Acid Degradation
Evidence in the reference record: computational

Summary (from the reference record of this pathway):
General background: The citrulline degradation pathway is widely distributed among prokaryotic organisms but occurs also in eukaryotic organisms, often associated with the degradation of arginine into citrulline (e.g. arginine degradation VI (arginase 2 pathway)). About the pathway: The enzymes of this pathway, as well as arginine deiminase, have also been found in Arabidopsis thaliana, and it was shown that Arabidopsis chloroplasts can metabolize arginine and citrulline all the way to CO2. However, since Arabidopsis rarely encounters exogenous citrulline, it is thought that in this organism the pathway may serve as a means for extracting nitrogen from endogenous sources [PMID 8278506]. Organisms that employ this pathway use the enzyme ornithine carbamoyltransferase to convert L-citrulline to L-ornithine and carbamoyl-phosphate. The latter is then broken into ammonia and CO2 in an ATP-forming reaction, catalyzed by the enzyme carbamate kinase. The ornithine carbamoyltransferase (OTC) has been identified from a T-DNA-tagged mutant of Arabidopsis and has been shown to be encoded by a gene that overlaps with another, unrelated gene (AUL1), one of the rare cases of gene convergence observed in Arabidopsis [PMID 10561504]. Ornithine carbamoyltransferase has also been cloned from other plant sources such as Pisum sativum [PMID 8914525] and Canavalia lineata [PMID 10987149] [PMID 11575720].
